queuosine biosynthesis II (queuine salvage)

Organism: Malus domestica
Source: MdomesticaCyc enzyme list, placed on PMN pathways by enzyme name (computationally predicted pathway/genome database)

Reactions in order:
1. queuine + a guanine34 in tRNA => a queuosine34 in tRNA + guanine (EC 2.4.2.64; QUEUOSINE-TRNA-RIBOSYLTRANSFERASE-RXN)
   enzyme: tRNA-guanine(34) transglycosylase, encoded by MD08G1188600, MD15G1376400, MD15G1399400

Genes (3): MD08G1188600, MD15G1376400, MD15G1399400

Identifier: PWY-8105
Pathway class: Queuosine Biosynthesis and Salvage
Evidence in the reference record: computational
